# RNA biosynthesis > RNA polymerase II-dependent transcription > transcription initiation > SNAP snRNA transcription factor complex > component SNAPC3/SRD2

Organism: Setaria viridis
Source: MapMan bin assignment (PLAZA 5.0)

Genes assigned to this bin (1):
- LOC117857419 (snRNA-activating protein complex subunit)

Identifier: 15.3.3.7.2
Parent bin: RNA biosynthesis > RNA polymerase II-dependent transcription > transcription initiation > SNAP snRNA transcription factor complex
